MapMan bin: Protein biosynthesis > aminoacyl-tRNA synthetase activities > glutamine-tRNA ligase
Species: Hordeum vulgare
Database: MapMan bin assignment (PLAZA 5.0)
Identifier: 17.2.6
Parent bin: Protein biosynthesis > aminoacyl-tRNA synthetase activities

Genes assigned to this bin (1):
- Horvu_MOREX_3H01G129300
